Organism: Marinobacter nauticus. Proteins placed by automatic annotation (unreviewed entries).

Sub-pathway: (S)-dihydroorotate from bicarbonate
Step 1 of 3: carbamoyl-phosphate synthase (glutamine-hydrolyzing) (EC 6.3.5.5); glutaminase (EC 3.5.1.2). Genes: carA (BEE62_03490, A0A1M2UVB3)
  hydrogencarbonate + L-glutamine + 2 ATP + H2O = carbamoyl phosphate + L-glutamate + 2 ADP + phosphate + 2 H(+) [RHEA:18633]
  L-glutamine + H2O = L-glutamate + NH4(+) [RHEA:15889]
Step 1 of 3: carbamoyl-phosphate synthase (glutamine-hydrolyzing) (EC 6.3.5.5); carbamoyl-phosphate synthase (ammonia) (EC 6.3.4.16). Genes: carB (BEE62_03495, A0A1M2UV73)
  hydrogencarbonate + L-glutamine + 2 ATP + H2O = carbamoyl phosphate + L-glutamate + 2 ADP + phosphate + 2 H(+) [RHEA:18633]
  hydrogencarbonate + NH4(+) + 2 ATP = carbamoyl phosphate + 2 ADP + phosphate + 2 H(+) [RHEA:18029]
Step 2 of 3: aspartate carbamoyltransferase (EC 2.1.3.2). Genes: pyrB (BEE62_01505, A0A1M2UU98)
  carbamoyl phosphate + L-aspartate = N-carbamoyl-L-aspartate + phosphate + H(+) [RHEA:20013]
Step 3 of 3: dihydroorotase (EC 3.5.2.3). Genes: pyrC (BEE62_07950, A0A1M2UXF2)
  (S)-dihydroorotate + H2O = N-carbamoyl-L-aspartate + H(+) [RHEA:24296]

Sub-pathway: orotate from (S)-dihydroorotate (quinone route)
Step 1 of 1: dihydroorotate dehydrogenase (quinone) (EC 1.3.5.2). Genes: pyrD (BEE62_08870, A0A1M2UXU7)
  (S)-dihydroorotate + a quinone = orotate + a quinol [RHEA:30187]

Sub-pathway: UMP from orotate
Step 1 of 2: orotate phosphoribosyltransferase (EC 2.4.2.10). Genes: pyrE (BEE62_17700, A0A1M2URZ9)
  orotidine 5'-phosphate + diphosphate = orotate + 5-phospho-alpha-D-ribose 1-diphosphate [RHEA:10380]
Step 2 of 2: orotidine-5'-phosphate decarboxylase (EC 4.1.1.23). Genes: pyrF (BEE62_08830, A0A1M2UXV8)
  orotidine 5'-phosphate + H(+) = UMP + CO2 [RHEA:11596]

Pathway: UMP biosynthesis via de novo pathway (pyrimidine metabolism) in Marinobacter nauticus.
